A KEGG organism pathway
Organism: Acholeplasma laidlawii (Prokaryotes > Bacteria > Mycoplasmatota > Acholeplasma)
Genes are placed on KEGG's reference pathway by orthology. The organism may not use every step.

Reactions:
* Acetyl-CoA <=> Acetoacetyl-CoA. 2 Acetyl-CoA <=> CoA + Acetoacetyl-CoA (R00238, EC 2.3.1.9). Catalysed by acetyl-CoA C-acetyltransferase: atoB (ACL_0503).
* Acetoacetyl-CoA + Acetyl-CoA => (S)-3-Hydroxy-3-methylglutaryl-CoA. (S)-3-Hydroxy-3-methylglutaryl-CoA + CoA <=> Acetyl-CoA + H2O + Acetoacetyl-CoA (R01978, EC 2.3.3.10). Catalysed by hydroxymethylglutaryl-CoA synthase: pksG (ACL_0224).
* Pyruvate => Acetyl-CoA. Acetyl-CoA + Formate <=> CoA + Pyruvate (R00212, EC 2.3.1.54). Catalysed by formate C-acetyltransferase: pfl (ACL_0028).
* Butanal => Butanoyl-CoA. Butanal + CoA + NAD+ <=> Butanoyl-CoA + NADH + H+ (R01172, EC 1.2.1.10). Catalysed by acetaldehyde dehydrogenase / alcohol dehydrogenase: ACL_0177.
* Crotonoyl-CoA => Butanoyl-CoA. Butanoyl-CoA + NAD+ <=> Crotonoyl-CoA + NADH + H+ (R01171, EC 1.3.1.44). Catalysed by enoyl-[acyl-carrier protein] reductase / trans-2-enoyl-CoA reductase (NAD+): ACL_0420.
* (R)-3-Hydroxybutanoyl-CoA <=> Crotonoyl-CoA. (R)-3-Hydroxybutanoyl-CoA <=> Crotonoyl-CoA + H2O (R03027, EC 4.2.1.55). Catalysed by 3-hydroxybutyryl-CoA dehydratase: ACL_0741.

The pathway described above: Butanoate metabolism - Acholeplasma laidlawii
KEGG pathway acl00650
Class: Metabolism > Carbohydrate metabolism
